Aromatic Acid Breakdown in Microtetraspora glauca NRRL B 3735
Subsystem of EMBL GEMs Microtetraspora glauca NRRL B 3735, a genome-scale metabolic model of Microtetraspora glauca NRRL B 3735. It holds 3 reactions and 2 genes.
The model file names no subsystems; reactions are grouped by the subsystem or pathway that their identifiers have in BiGG, VMH, KEGG or MetaCyc, so a group may be only a fragment of its pathway.

1. HPA permease
   H+ [periplasm] + 3 Hydroxyphenylacetic acid [periplasm] → H+ [cytosol] + 3 Hydroxyphenylacetic acid [cytosol]
   Genes: WP_036416923.1

2. HPA monooxygenase, EC 1.14.14.9
   H+ + NADH + O2 + 3 Hydroxyphenylacetic acid → H2O + NAD+ + 3-4-Dihydroxyphenylacetate  (cytosol)

3. Phenylacetic acid transport via outer membrane porin
   Phenylacetic acid [extracellular space] ⇌ Phenylacetic acid [periplasm]
   Genes: WP_030498757.1

Genes: WP_036416923.1, WP_030498757.1